# Phenylalanine metabolism - Allobosea sp. Tri-49
KEGG pathway boi00360
Organism: Allobosea sp. Tri-49 (Prokaryotes > Bacteria > Alphaproteobacteria > Allobosea)
Genes are placed on KEGG's reference pathway by orthology. The organism may not use every step.
Class: Metabolism > Amino acid metabolism

Phenylacetate degradation, phenylaxetate => acetyl-CoA/succinyl-CoA (module M00878, partly present):
Step 1: Phenylacetic acid => Phenylacetyl-CoA. ATP + Phenylacetic acid + CoA <=> AMP + Diphosphate + Phenylacetyl-CoA (R02539, EC 6.2.1.30). Catalysed by phenylacetate-CoA ligase: BLM15_26350.
Step 2: Phenylacetyl-CoA => 2-(1,2-Epoxy-1,2-dihydrophenyl)acetyl-CoA. Phenylacetyl-CoA + Oxygen + NADPH + H+ <=> 2-(1,2-Epoxy-1,2-dihydrophenyl)acetyl-CoA + H2O + NADP+ (R09838, EC 1.14.13.149). Catalysed by ring-1,2-phenylacetyl-CoA epoxidase subunit PaaA: BLM15_26300, BLM15_26325; ring-1,2-phenylacetyl-CoA epoxidase subunit PaaB: BLM15_26305; ring-1,2-phenylacetyl-CoA epoxidase subunit PaaC: BLM15_26310; ring-1,2-phenylacetyl-CoA epoxidase subunit PaaD: BLM15_26315; ring-1,2-phenylacetyl-CoA epoxidase subunit PaaE: BLM15_26320.
Step 3: 2-(1,2-Epoxy-1,2-dihydrophenyl)acetyl-CoA <=> 2-Oxepin-2(3H)-ylideneacetyl-CoA (R09837, EC 5.3.3.18). Catalysed by 2-(1,2-epoxy-1,2-dihydrophenyl)acetyl-CoA isomerase: BLM15_09445, BLM15_26360.
Step 4: 2-Oxepin-2(3H)-ylideneacetyl-CoA => 3-Oxo-5,6-dehydrosuberyl-CoA semialdehyde. 2-Oxepin-2(3H)-ylideneacetyl-CoA + H2O <=> 3-Oxo-5,6-dehydrosuberyl-CoA semialdehyde (R09836, EC 3.3.2.12). Catalysed by oxepin-CoA hydrolase / 3-oxo-5,6-dehydrosuberyl-CoA semialdehyde dehydrogenase: BLM15_26330.
Step 5: 3-Oxo-5,6-dehydrosuberyl-CoA semialdehyde => 3-Oxo-5,6-dehydrosuberyl-CoA. 3-Oxo-5,6-dehydrosuberyl-CoA semialdehyde + NADP+ + H2O <=> 3-Oxo-5,6-dehydrosuberyl-CoA + NADPH + H+ (R09820, EC 1.2.1.91). Catalysed by oxepin-CoA hydrolase / 3-oxo-5,6-dehydrosuberyl-CoA semialdehyde dehydrogenase: BLM15_26330.
Step 6: 3-Oxo-5,6-dehydrosuberyl-CoA => 5-Carboxy-2-pentenoyl-CoA. 3-Oxo-5,6-dehydrosuberyl-CoA + CoA <=> 5-Carboxy-2-pentenoyl-CoA + Acetyl-CoA (R09839, EC 2.3.1.223). Catalysed by 2-(1,2-epoxy-1,2-dihydrophenyl)acetyl-CoA isomerase: BLM15_09445, BLM15_26360.
Step 7: 5-Carboxy-2-pentenoyl-CoA => (3S)-3-Hydroxyadipyl-CoA. 5-Carboxy-2-pentenoyl-CoA + H2O <=> (3S)-3-Hydroxyadipyl-CoA (R06942, EC 4.2.1.17). Catalysed by enoyl-CoA hydratase: BLM15_20820.
Step 8: (3S)-3-Hydroxyadipyl-CoA => 3-Oxoadipyl-CoA. (3S)-3-Hydroxyadipyl-CoA + NAD+ <=> 3-Oxoadipyl-CoA + NADH + H+ (R06941, EC 1.1.1.157). Catalysed by 3-hydroxybutyryl-CoA dehydrogenase: BLM15_22710.
Step 9: 3-Oxoadipyl-CoA => Succinyl-CoA. Reaction R00829. No gene is listed for this step.

Further reactions:
* trans-3-Hydroxycinnamate => trans-2,3-Dihydroxycinnamate. trans-3-Hydroxycinnamate + Oxygen + NADH + H+ <=> trans-2,3-Dihydroxycinnamate + H2O + NAD+ (R06787, EC 1.14.13.127). Catalysed by 3-(3-hydroxy-phenyl)propionate hydroxylase: BLM15_11175.
* 3-(3-Hydroxyphenyl)propanoic acid => 3-(2,3-Dihydroxyphenyl)propanoate. 3-(3-Hydroxyphenyl)propanoic acid + Oxygen + NADH + H+ <=> 3-(2,3-Dihydroxyphenyl)propanoate + H2O + NAD+ (R06786, EC 1.14.13.127). Catalysed by 3-(3-hydroxy-phenyl)propionate hydroxylase: BLM15_11175.
* Phenylacetyl-CoA => Phenylacetic acid. Phenylacetyl-CoA + H2O <=> Phenylacetic acid + CoA (R09840, EC 3.1.2.-). Catalysed by acyl-CoA thioesterase: BLM15_26355.
* Phenyllactate <=> Phenylpyruvate. Phenyllactate + NAD+ <=> Phenylpyruvate + NADH + H+ (R01370, EC 1.1.1.237). Catalysed by hydroxycarboxylate dehydrogenase B: BLM15_06645.
* Phenylpyruvate <=> L-Phenylalanine. L-Phenylalanine + 2-Oxoglutarate <=> Phenylpyruvate + L-Glutamate (R00694, EC 2.6.1.1, 2.6.1.57, 2.6.1.9). Catalysed by aspartate aminotransferase: BLM15_13765, BLM15_17605; histidinol-phosphate aminotransferase: BLM15_02890, BLM15_15745; aromatic-amino-acid transaminase: BLM15_28260.
* Phenylpyruvate => 2-Hydroxyphenylacetate. Phenylpyruvate + Oxygen <=> 2-Hydroxyphenylacetate + CO2 (R01372, EC 1.13.11.27). Catalysed by 4-hydroxyphenylpyruvate dioxygenase: BLM15_22680.
* D-Phenylalanine <=> Phenylpyruvate. D-Phenylalanine + 2-Oxoglutarate <=> Phenylpyruvate + D-Glutamate (R01582, EC 2.6.1.21). Catalysed by D-alanine transaminase: BLM15_12745.
* 2-Phenylacetamide => Phenylacetic acid. 2-Phenylacetamide + H2O <=> Phenylacetic acid + Ammonia (R02540, EC 3.5.1.4). Catalysed by amidase: amiE (BLM15_04810), BLM15_15960, BLM15_22235, BLM15_22905, BLM15_23190, BLM15_24730.
* L-Phenylalanine => N-Acetyl-L-phenylalanine. Acetyl-CoA + L-Phenylalanine <=> CoA + N-Acetyl-L-phenylalanine (R00693, EC 2.3.1.53). Catalysed by L-phenylalanine/L-methionine N-acetyltransferase: BLM15_08370.
* L-Phenylalanine => 2-Phenylacetamide. L-Phenylalanine + Oxygen <=> 2-Phenylacetamide + CO2 (R00698, EC 1.11.1.21). Catalysed by catalase-peroxidase: BLM15_02590.
* Phenethylamine <=> Phenylacetaldehyde. Phenethylamine + Oxygen + H2O <=> Phenylacetaldehyde + Ammonia + Hydrogen peroxide (R02613, EC 1.4.3.4). Catalysed by monoamine oxidase: BLM15_02760.
* Phenyllactate <=> Phenylpyruvate. Phenyllactate + NADP+ <=> Phenylpyruvate + NADPH + H+ (R01371, EC 1.1.1.237). Catalysed by hydroxycarboxylate dehydrogenase B: BLM15_06645.
